Organism: Cyanidioschyzon merolae
Source: MapMan bin assignment (Mercator4 X4, Ensembl Plants 39)

Genes assigned to this bin (1):
- CYME_CMR052C (ferredoxin-NADP+ reductase)

MapMan bin: Photosynthesis > photophosphorylation > linear electron flow > ferredoxin-NADP reductase (FNR) activity > ferredoxin-NADP oxidoreductase
Identifier: 1.1.5.2.1
Parent bin: Photosynthesis > photophosphorylation > linear electron flow > ferredoxin-NADP reductase (FNR) activity
